One subsystem of EMBL GEMs Pseudooctadecabacter jejudonensis CECT 8397, a genome-scale metabolic model of Pseudooctadecabacter jejudonensis CECT 8397: 6 reactions and 4 genes.
The model file names no subsystems; reactions are grouped by the subsystem or pathway that their identifiers have in BiGG, VMH, KEGG or MetaCyc, so a group may be only a fragment of its pathway.

1. R R  butanediol dehydrogenase, EC 1.1.1.4
   Nicotinamide adenine dinucleotide + R R 2 3 Butanediol <-> H+ + Nicotinamide adenine dinucleotide - reduced + R Acetoin  (cytosol)
   Genes: WP_085862876.1

2. Acetoin dehydrogenase, EC 1.1.1.303
   Nicotinamide adenine dinucleotide + R Acetoin -> H+ + Nicotinamide adenine dinucleotide - reduced + Diacetyl  (cytosol)
   Genes: WP_085863044.1

3. Acetoin dehydrogenase
   Nicotinamide adenine dinucleotide phosphate + R Acetoin -> H+ + Nicotinamide adenine dinucleotide phosphate - reduced + Diacetyl  (cytosol)
   Genes: WP_085863044.1

4. Butyrate kinase, EC 2.7.2.7
   ATP + Butyrate (n-C4:0) -> ADP + Butanoyl phosphate  (cytosol)

5. Phosphate butyryltransferase, EC 2.3.1.19
   Butanoyl-CoA + Phosphate <-> Coenzyme A + Butanoyl phosphate  (cytosol)
   Genes: WP_085865295.1

6. HCO3 equilibration reaction, EC 4.2.1.1
   CO2 + H2O <-> H+ + Bicarbonate  (cytosol)
   Genes: WP_085863836.1 (can also be spontaneous)

Genes: WP_085863044.1, WP_085862876.1, WP_085863836.1, WP_085865295.1

Subsystem: Butanoate metabolism